Protein glycosylation in Rhabdornis inornatus

Class: Protein modification. Proteins placed by automatic annotation (unreviewed entries).

Member: alpha-1,3-mannosyl-glycoprotein 2-beta-N-acetylglucosaminyltransferase (EC 2.4.1.101). Genes: Mgat1 (RHAINO_R15277, A0A7K9L6G1)
  N(4)-(alpha-D-Man-(1->3)-[alpha-D-Man-(1->3)-[alpha-D-Man-(1->6)]-alpha-D-Man-(1->6)]-beta-D-Man-(1->4)-beta-D-GlcNAc-(1->4)-beta-D-GlcNAc)-L-asparaginyl-[protein] (N-glucan mannose isomer 5A1,2) + UDP-N-acetyl-alpha-D-glucosamine = N(4)-{beta-D-GlcNAc-(1->2)-alpha-D-Man-(1->3)-[alpha-D-Man-(1->3)-[alpha-D-Man-(1->6)]-alpha-D-Man-(1->6)]-beta-D-Man-(1->4)-beta-D-GlcNAc-(1->4)-beta-D-GlcNAc}-L-asparaginyl-[protein] + UDP + H(+) [RHEA:11456]
Member: D-ribitol-5-phosphate cytidylyltransferase (EC 2.7.7.40). Genes: Ispd (RHAINO_R08590, A0A7K9L6V7)
  D-ribitol 5-phosphate + CTP + H(+) = CDP-L-ribitol + diphosphate [RHEA:12456]
  D-ribose 5-phosphate + CTP + H(+) = CDP-D-ribose + diphosphate [RHEA:53872]
  D-ribulose 5-phosphate + CTP + H(+) = CDP-D-ribulose + diphosphate [RHEA:53612]
Member: alpha-1,6-mannosyl-glycoprotein 2-beta-N-acetylglucosaminyltransferase (EC 2.4.1.143). Genes: Mgat2 (RHAINO_R15266, A0A7K9L980)
  an N(4)-{beta-D-GlcNAc-(1->2)-alpha-D-Man-(1->3)-[alpha-D-Man-(1->6)]-beta-D-Man-(1->4)-beta-D-GlcNAc-(1->4)-beta-D-GlcNAc}-L-asparaginyl-[protein] + UDP-N-acetyl-alpha-D-glucosamine = N(4)-{beta-D-GlcNAc-(1->2)-alpha-D-Man-(1->3)-[beta-D-GlcNAc-(1->2)-alpha-D-Man-(1->6)]-beta-D-Man-(1->4)-beta-D-GlcNAc-(1->4)-beta-D-GlcNAc}-L-asparaginyl-[protein] + UDP + H(+) [RHEA:12941]
Member: glycoprotein 6-alpha-L-fucosyltransferase (EC 2.4.1.68). Genes: Fut8 (RHAINO_R04792, A0A7K9KRX6)
  N(4)-{beta-D-GlcNAc-(1->2)-alpha-D-Man-(1->3)-[beta-D-GlcNAc-(1->2)-alpha-D-Man-(1->6)]-beta-D-Man-(1->4)-beta-D-GlcNAc-(1->4)-beta-D-GlcNAc}-L-asparaginyl-[protein] + GDP-beta-L-fucose = an N(4)-{beta-D-GlcNAc-(1->2)-alpha-D-Man-(1->3)-[beta-D-GlcNAc-(1->2)-alpha-D-Man-(1->6)]-beta-D-Man-(1->4)-beta-D-GlcNAc-(1->4)-[alpha-L-Fuc-(1->6)]-beta-D-GlcNAc}-L-asparaginyl-[protein] + GDP + H(+) [RHEA:12985]
Member: UDP-N-acetylglucosamine--dolichyl-phosphate N-acetylglucosaminephosphotransferase (EC 2.7.8.15). Genes: Dpagt1 (RHAINO_R01901, A0A7K9KXI3)
  a di-trans,poly-cis-dolichyl phosphate + UDP-N-acetyl-alpha-D-glucosamine = an N-acetyl-alpha-D-glucosaminyl-diphospho-di-trans,poly-cis-dolichol + UMP [RHEA:13289]
Member: dolichyldiphosphatase (EC 3.6.1.43). Genes: Dolpp1 (RHAINO_R09126, A0A7K9KNJ2)
  a di-trans,poly-cis-dolichyl diphosphate + H2O = a di-trans,poly-cis-dolichyl phosphate + phosphate + H(+) [RHEA:14385]
Member: xylosylprotein 4-beta-galactosyltransferase (EC 2.4.1.133). Genes: B4galt7 (RHAINO_R07707, A0A7K9LG59)
  3-O-(beta-D-xylosyl)-L-seryl-[protein] + UDP-alpha-D-galactose = 3-O-(beta-D-galactosyl-(1->4)-beta-D-xylosyl)-L-seryl-[protein] + UDP + H(+) [RHEA:15297]
Member: N-acetylgalactosaminide beta-1,3-galactosyltransferase (EC 2.4.1.122). Genes: C1galt1a (RHAINO_R07484, A0A7K9KMU0), C1galt1 (RHAINO_R08897, A0A7K9LFB8)
  an N-acetyl-alpha-D-galactosaminyl derivative + UDP-alpha-D-galactose = a beta-D-galactosyl-(1->3)-N-acetyl-alpha-D-galactosaminyl derivative + UDP + H(+) [RHEA:15621]
Member: alpha-1,6-mannosyl-glycoprotein 6-beta-N-acetylglucosaminyltransferase (EC 2.4.1.155). Genes: Mgat5b (RHAINO_R06439, A0A7K9KSB3), Mgat5_1 (RHAINO_R14616, A0A7K9LS48)
  N(4)-{beta-D-GlcNAc-(1->2)-[beta-D-GlcNAc-(1->4)]-alpha-D-Man-(1->3)-[beta-D-GlcNAc-(1->2)-alpha-D-Man-(1->6)]-beta-D-Man-(1->4)-beta-D-GlcNAc-(1->4)-beta-D-GlcNAc}-L-asparaginyl-[protein] + UDP-N-acetyl-alpha-D-glucosamine = N(4)-{beta-D-GlcNAc-(1->2)-[beta-D-GlcNAc-(1->4)]-alpha-D-Man-(1->3)-[beta-D-GlcNAc-(1->2)-[beta-D-GlcNAc-(1->6)]-alpha-D-Man-(1->6)]-beta-D-Man-(1->4)-beta-D-GlcNAc-(1->4)-beta-D-GlcNAc}-L-asparaginyl-[protein] + UDP + H(+) [RHEA:16921]
Member: N-acetyllactosamine synthase (EC 2.4.1.90). Genes: B4galt1 (RHAINO_R01078, A0A7K9L2W9), B4galt4 (RHAINO_R01358, A0A7K9L7S0), B4galt2 (RHAINO_R12325, A0A7K9LR44)
  N-acetyl-D-glucosamine + UDP-alpha-D-galactose = beta-D-galactosyl-(1->4)-N-acetyl-D-glucosamine + UDP + H(+) [RHEA:17745]
Member: dolichyl-phosphate beta-D-mannosyltransferase (EC 2.4.1.83). Genes: Dpm1 (RHAINO_R07087, A0A7K9LBE9)
  a di-trans,poly-cis-dolichyl phosphate + GDP-alpha-D-mannose = a di-trans,poly-cis-dolichyl beta-D-mannosyl phosphate + GDP [RHEA:21184]
Member: dolichyl-diphosphooligosaccharide--protein glycotransferase (EC 2.4.99.18). Genes: Stt3a (RHAINO_R05016, A0A7K9KUK4), Stt3b (RHAINO_R04539, A0A7K9LFN6)
  a di-trans,poly-cis-dolichyl diphosphooligosaccharide + L-asparaginyl-[protein] = N(4)-(oligosaccharide-(1->4)-N-acetyl-beta-D-glucosaminyl-(1->4)-N-acetyl-beta-D-glucosaminyl)-L-asparaginyl-[protein] + a di-trans,poly-cis-dolichyl diphosphate + H(+) [RHEA:22980]
Member: galactosylgalactosylxylosylprotein 3-beta-glucuronosyltransferase (EC 2.4.1.135). Genes: B3gat1_0 (RHAINO_R10167, A0A7K9L5D3), B3gat1_1 (RHAINO_R10222, A0A7K9L946)
  3-O-(beta-D-galactosyl-(1->3)-beta-D-galactosyl-(1->4)-beta-D-xylosyl)-L-seryl-[protein] + UDP-alpha-D-glucuronate = 3-O-(beta-D-GlcA-(1->3)-beta-D-Gal-(1->3)-beta-D-Gal-(1->4)-beta-D-Xyl)-L-seryl-[protein] + UDP + H(+) [RHEA:24168]
Member: GDP-Man:Man1GlcNAc2-PP-dolichol alpha-1,3-mannosyltransferase (EC 2.4.1.132); GDP-Man:Man2GlcNAc2-PP-dolichol alpha-1,6-mannosyltransferase (EC 2.4.1.257). Genes: Alg2 (RHAINO_R11760, A0A7K9L9F8)
  a beta-D-Man-(1->4)-beta-D-GlcNAc-(1->4)-alpha-D-GlcNAc-diphospho-di-trans,poly-cis-dolichol + GDP-alpha-D-mannose = an alpha-D-Man-(1->3)-beta-D-Man-(1->4)-beta-D-GlcNAc-(1->4)-alpha-D-GlcNAc-diphospho-di-trans,poly-cis-dolichol + GDP + H(+) [RHEA:29515]
  an alpha-D-Man-(1->3)-beta-D-Man-(1->4)-beta-D-GlcNAc-(1->4)-alpha-D-GlcNAc-diphospho-di-trans,poly-cis-dolichol + GDP-alpha-D-mannose = an alpha-D-Man-(1->3)-[alpha-D-Man-(1->6)]-beta-D-Man-(1->4)-beta-D-GlcNAc-(1->4)-alpha-D-GlcNAc-diphospho-di-trans,poly-cis-dolichol + GDP + H(+) [RHEA:29519]
  an alpha-D-Man-(1->6)-beta-D-Man-(1->4)-beta-D-GlcNAc-(1->4)-alpha-D-GlcNAc-diphospho-di-trans,poly-cis-dolichol + GDP-alpha-D-mannose = an alpha-D-Man-(1->3)-[alpha-D-Man-(1->6)]-beta-D-Man-(1->4)-beta-D-GlcNAc-(1->4)-alpha-D-GlcNAc-diphospho-di-trans,poly-cis-dolichol + GDP + H(+) [RHEA:79027]
  a beta-D-Man-(1->4)-beta-D-GlcNAc-(1->4)-alpha-D-GlcNAc-diphospho-di-trans,poly-cis-dolichol + GDP-alpha-D-mannose = an alpha-D-Man-(1->6)-beta-D-Man-(1->4)-beta-D-GlcNAc-(1->4)-alpha-D-GlcNAc-diphospho-di-trans,poly-cis-dolichol + GDP + H(+) [RHEA:79023]
Member: GDP-Man:Man3GlcNAc2-PP-dolichol alpha-1,2-mannosyltransferase (EC 2.4.1.131). Genes: Alg11 (RHAINO_R07967, A0A7K9LPR6)
  an alpha-D-Man-(1->3)-[alpha-D-Man-(1->6)]-beta-D-Man-(1->4)-beta-D-GlcNAc-(1->4)-alpha-D-GlcNAc-diphospho-di-trans,poly-cis-dolichol + 2 GDP-alpha-D-mannose = an alpha-D-Man-(1->2)-alpha-D-Man-(1->2)-alpha-D-Man-(1->3)-[alpha-D-Man-(1->6)]-beta-D-Man-(1->4)-beta-D-GlcNAc-(1->4)-alpha-D-GlcNAc-diphospho-di-trans,poly-cis-dolichol + 2 GDP + 2 H(+) [RHEA:29523]
Member: dolichyl-P-Man:Man5GlcNAc2-PP-dolichol alpha-1,3-mannosyltransferase (EC 2.4.1.258). Genes: Alg3 (RHAINO_R06247, A0A7K9LAD9)
  an alpha-D-Man-(1->2)-alpha-D-Man-(1->2)-alpha-D-Man-(1->3)-[alpha-D-Man-(1->6)]-beta-D-Man-(1->4)-beta-D-GlcNAc-(1->4)-alpha-D-GlcNAc-diphospho-di-trans,poly-cis-dolichol + a di-trans,poly-cis-dolichyl beta-D-mannosyl phosphate = an alpha-D-Man-(1->2)-alpha-D-Man-(1->2)-alpha-D-Man-(1->3)-[alpha-D-Man-(1->3)-alpha-D-Man-(1->6)]-beta-D-Man-(1->4)-beta-D-GlcNAc-(1->4)-alpha-D-GlcNAc-diphospho-di-trans,poly-cis-dolichol + a di-trans,poly-cis-dolichyl phosphate + H(+) [RHEA:29527]
Member: dolichyl-P-Man:Man7GlcNAc2-PP-dolichol alpha-1,6-mannosyltransferase (EC 2.4.1.260). Genes: Alg12 (RHAINO_R04655, A0A7K9L2S5)
  an alpha-D-Man-(1->2)-alpha-D-Man-(1->2)-alpha-D-Man-(1->3)-[alpha-D-Man-(1->2)-alpha-D-Man-(1->3)-alpha-D-Man-(1->6)]-beta-D-Man-(1->4)-beta-D-GlcNAc-(1->4)-alpha-D-GlcNAc-diphospho-di-trans,poly-cis-dolichol + a di-trans,poly-cis-dolichyl beta-D-mannosyl phosphate = an alpha-D-Man-(1->2)-alpha-D-Man-(1->2)-alpha-D-Man-(1->3)-[alpha-D-Man-(1->2)-alpha-D-Man-(1->3)-[alpha-D-Man-(1->6)]-alpha-D-Man-(1->6)]-beta-D-Man-(1->4)-beta-D-GlcNAc-(1->4)-alpha-D-GlcNAc-diphospho-di-trans,poly-cis-dolichol + a di-trans,poly-cis-dolichyl phosphate + H(+) [RHEA:29535]
Member: dolichyl-P-Glc:Man9GlcNAc2-PP-dolichol alpha-1,3-glucosyltransferase (EC 2.4.1.267). Genes: Alg6 (RHAINO_R12850, A0A7K9KNJ8)
  an alpha-D-Man-(1->2)-alpha-D-Man-(1->2)-alpha-D-Man-(1->3)-[alpha-D-Man-(1->2)-alpha-D-Man-(1->3)-[alpha-D-Man-(1->2)-alpha-D-Man-(1->6)]-alpha-D-Man-(1->6)]-beta-D-Man-(1->4)-beta-D-GlcNAc-(1->4)-alpha-D-GlcNAc-diphospho-di-trans,poly-cis-dolichol + a di-trans,poly-cis-dolichyl beta-D-glucosyl phosphate = an alpha-D-Glc-(1->3)-alpha-D-Man-(1->2)-alpha-D-Man-(1->2)-alpha-D-Man-(1->3)-[alpha-D-Man-(1->2)-alpha-D-Man-(1->3)-[alpha-D-Man-(1->2)-alpha-D-Man-(1->6)]-alpha-D-Man-(1->6)]-beta-D-Man-(1->4)-beta-D-GlcNAc-(1->4)-alpha-D-GlcNAc-diphospho-di-trans,poly-cis-dolichol + a di-trans,poly-cis-dolichyl phosphate + H(+) [RHEA:30635]
Member: glucosylceramide beta-1,4-galactosyltransferase (EC 2.4.1.274). Genes: B4galt5 (RHAINO_R08876, A0A7K9KUR8), B4galt6 (RHAINO_R10307, A0A7K9LE17)
  a beta-D-glucosyl-(1<->1')-N-acylsphing-4-enine + UDP-alpha-D-galactose = a beta-D-Gal-(1->4)-beta-D-Glc-(1<->1)-Cer(d18:1(4E)) + UDP + H(+) [RHEA:31495]
Member: protein O-mannose beta-1,4-N-acetylglucosaminyltransferase (EC 2.4.1.312). Genes: Pomgnt2 (RHAINO_R04503, A0A7K9LCQ5)
  3-O-(alpha-D-mannosyl)-L-threonyl-[protein] + UDP-N-acetyl-alpha-D-glucosamine = 3-O-(N-acetyl-beta-D-glucosaminyl-(1->4)-alpha-D-mannosyl)-L-threonyl-[protein] + UDP + H(+) [RHEA:37663]
Member. Genes: B4gat1 (RHAINO_R09021, A0A7K9LGG9)
  3-O-[beta-D-Xyl-(1->4)-Rib-ol-P-Rib-ol-P-3-beta-D-GalNAc-(1->3)-beta-D-GlcNAc-(1->4)-(O-6-P-alpha-D-Man)]-Thr-[protein] + UDP-alpha-D-glucuronate = 3-O-[beta-D-GlcA-(1->3)-beta-D-Xyl-(1->4)-Rib-ol-P-Rib-ol-P-3-beta-D-GalNAc-(1->3)-beta-D-GlcNAc-(1->4)-(O-6-P-alpha-D-Man)]-Thr-[protein] + UDP + H(+) [RHEA:46860]
Member: polypeptide N-acetylgalactosaminyltransferase (EC 2.4.1.41). Genes: Galntl6 (RHAINO_R04387, A0A7K9KQY8), Galnt7 (RHAINO_R15066, A0A7K9KQZ7), Galnt3 (RHAINO_R00103, A0A7K9KUA1), Galnt2 (RHAINO_R10773, A0A7K9L0N3), Galnt16 (RHAINO_R10526, A0A7K9L3A8), Galnt14 (RHAINO_R05304, A0A7K9LDK6), Galnt6 (RHAINO_R06048, A0A7K9LFS9), Galnt11 (RHAINO_R02536, A0A7K9LGH8)
  L-threonyl-[protein] + UDP-N-acetyl-alpha-D-galactosamine = a 3-O-[N-acetyl-alpha-D-galactosaminyl]-L-threonyl-[protein] + UDP + H(+) [RHEA:52424]
  L-seryl-[protein] + UDP-N-acetyl-alpha-D-galactosamine = a 3-O-[N-acetyl-alpha-D-galactosaminyl]-L-seryl-[protein] + UDP + H(+) [RHEA:23956]
Member: ditrans,polycis-polyprenyl diphosphate synthase [(2E,6E)-farnesyl diphosphate specific] (EC 2.5.1.87). Genes: Nus1 (RHAINO_R01243, A0A7K9L410)
  n isopentenyl diphosphate + (2E,6E)-farnesyl diphosphate = a di-trans,poly-cis-polyprenyl diphosphate + n diphosphate [RHEA:53008]
Member: dolichyl-phosphate-mannose--protein mannosyltransferase (EC 2.4.1.109). Genes: Pomt1 (RHAINO_R09148, A0A7K9KR06)
  a di-trans,poly-cis-dolichyl beta-D-mannosyl phosphate + L-threonyl-[protein] = 3-O-(alpha-D-mannosyl)-L-threonyl-[protein] + a di-trans,poly-cis-dolichyl phosphate + H(+) [RHEA:53396]
  a di-trans,poly-cis-dolichyl beta-D-mannosyl phosphate + L-seryl-[protein] = 3-O-(alpha-D-mannosyl)-L-seryl-[protein] + a di-trans,poly-cis-dolichyl phosphate + H(+) [RHEA:17377]
Member. Genes: Pomgnt1 (RHAINO_R06412, A0A7K9LI98)
  3-O-(alpha-D-mannosyl)-L-threonyl-[protein] + UDP-N-acetyl-alpha-D-glucosamine = 3-O-(N-acetyl-beta-D-glucosaminyl-(1->2)-alpha-D-mannosyl)-L-threonyl-[protein] + UDP + H(+) [RHEA:54128]
Member. Genes: Fut7 (RHAINO_R10112, A0A7K9LR45)
  an N-acetyl-alpha-neuraminyl-(2->3)-beta-D-galactosyl-(1->4)-N-acetyl-beta-D-glucosaminyl derivative + GDP-beta-L-fucose = an alpha-Neu5Ac-(2->3)-beta-D-Gal-(1->4)-[alpha-L-Fuc-(1->3)]-beta-D-GlcNAc derivative + GDP + H(+) [RHEA:56076]
Member: 4-galactosyl-N-acetylglucosaminide 3-alpha-L-fucosyltransferase (EC 2.4.1.152). Genes: Fut9 (RHAINO_R15178, A0A7K9KVR7)
  an N-acetyl-alpha-neuraminyl-(2->3)-beta-D-galactosyl-(1->4)-N-acetyl-beta-D-glucosaminyl derivative + GDP-beta-L-fucose = an alpha-Neu5Ac-(2->3)-beta-D-Gal-(1->4)-[alpha-L-Fuc-(1->3)]-beta-D-GlcNAc derivative + GDP + H(+) [RHEA:56076]
  a beta-D-galactosyl-(1->4)-N-acetyl-beta-D-glucosaminyl derivative + GDP-beta-L-fucose = a beta-D-galactosyl-(1->4)-[alpha-L-fucosyl-(1->3)]-N-acetyl-beta-D-glucosaminyl derivative + GDP + H(+) [RHEA:14257]
  a neolactoside nLc4Cer + GDP-beta-L-fucose = a neolactoside III(3)-alpha-Fuc-nLc4Cer + GDP + H(+) [RHEA:48376]
  an alpha-Neu5Ac-(2->3)-beta-D-Gal-(1->4)-beta-D-GlcNAc-(1->3)-beta-D-Gal-(1->4)-beta-D-GlcNAc derivative + GDP-beta-L-fucose = an alpha-Neu5Ac-(2->3)-beta-D-Gal-(1->4)-beta-D-GlcNAc-(1->3)-beta-D-Gal-(1->4)-[alpha-L-Fuc-(1->3)]-beta-D-GlcNAc derivative + GDP + H(+) [RHEA:68044]
  alpha-D-galactosyl-(1->3)-beta-D-galactosyl-(1->4)-N-acetyl-beta-D-glucosaminyl-(1->3)-beta-D-galactosyl-(1->4)-beta-D-glucosyl-(1<->1')-ceramide + GDP-beta-L-fucose = a neolactoside IV(3)-alpha-Gal,III(3)-alpha-Fuc-nLc4Cer + GDP + H(+) [RHEA:48380]
  an alpha-L-Fuc-(1->2)-beta-D-Gal-(1->4)-beta-D-GlcNAc derivative + GDP-beta-L-fucose = an alpha-L-Fuc-(1->2)-beta-D-Gal-(1->4)-[alpha-L-Fuc-(1->3)]-beta-D-GlcNAc derivative + GDP + H(+) [RHEA:77191]
  alpha-N-glycoloylneuraminosyl-(2->3)-beta-D-galactosyl-(1->4)-N-acetyl-beta-D-glucosaminyl-(1->3)-beta-D-galactosyl-(1->4)-N-acetyl-beta-D-glucosaminyl-(1->3)-beta-D-galactosyl-(1->4)-beta-D-glucosyl-(1<->1')-ceramide + GDP-beta-L-fucose = alpha-N-glycoloylneuraminosyl-(2->3)-beta-D-galactosyl-(1->4)-N-acetyl-beta-D-glucosaminyl-(1->3)-beta-D-galactosyl-(1->4)-[alpha-L-fucosyl-(1->3)]-N-acetyl-beta-D-glucosaminyl-(1->3)-beta-D-galactosyl-(1->4)-beta-D-glucosyl-(1<->1')-ceramide + GDP + H(+) [RHEA:48388]
  beta-D-Gal-(1->4)-beta-D-GlcNAc-(1->3)-beta-D-Gal-(1->4)-D-Glc + GDP-beta-L-fucose = beta-D-Gal-(1->4)-[alpha-L-Fuc-(1->3)]-beta-D-GlcNAc-(1->3)-beta-D-Gal-(1->4)-D-Glc + GDP + H(+) [RHEA:77187]
Member: 4-galactosyl-N-acetylglucosaminide 3-alpha-L-fucosyltransferase (EC 2.4.1.152). Genes: Fut4 (RHAINO_R06512, A0A7K9KMZ8)
  an N-acetyl-alpha-neuraminyl-(2->3)-beta-D-galactosyl-(1->4)-N-acetyl-beta-D-glucosaminyl derivative + GDP-beta-L-fucose = an alpha-Neu5Ac-(2->3)-beta-D-Gal-(1->4)-[alpha-L-Fuc-(1->3)]-beta-D-GlcNAc derivative + GDP + H(+) [RHEA:56076]
  a beta-D-galactosyl-(1->4)-N-acetyl-beta-D-glucosaminyl derivative + GDP-beta-L-fucose = a beta-D-galactosyl-(1->4)-[alpha-L-fucosyl-(1->3)]-N-acetyl-beta-D-glucosaminyl derivative + GDP + H(+) [RHEA:14257]
  an alpha-Neu5Ac-(2->3)-beta-D-Gal-(1->4)-beta-D-GlcNAc-(1->3)-beta-D-Gal-(1->4)-beta-D-GlcNAc derivative + GDP-beta-L-fucose = an alpha-Neu5Ac-(2->3)-beta-D-Gal-(1->4)-beta-D-GlcNAc-(1->3)-beta-D-Gal-(1->4)-[alpha-L-Fuc-(1->3)]-beta-D-GlcNAc derivative + GDP + H(+) [RHEA:68044]
  an alpha-Neu5Ac-(2->3)-beta-D-Gal-(1->4)-beta-D-GlcNAc6S derivative + GDP-beta-L-fucose = an alpha-Neu5Ac-(2->3)-beta-D-Gal-(1->4)-[alpha-L-Fuc-(1->3)]-beta-D-GlcNAc6S derivative + GDP + H(+) [RHEA:62004]
Member. Genes: Uggt1 (RHAINO_R11846, A0A7K9LFN2)
  N(4)-(alpha-D-Man-(1->2)-alpha-D-Man-(1->2)-alpha-D-Man-(1->3)-[alpha-D-Man-(1->2)-alpha-D-Man-(1->3)-[alpha-D-Man-(1->2)-alpha-D-Man-(1->6)]-alpha-D-Man-(1->6)]-beta-D-Man-(1->4)-beta-D-GlcNAc-(1->4)-beta-D-GlcNAc)-L-asparaginyl-[protein] (N-glucan mannose isomer 9A1,2,3B1,2,3) + UDP-alpha-D-glucose = N(4)-(alpha-D-Glc-(1->3)-alpha-D-Man-(1->2)-alpha-D-Man-(1->2)-alpha-D-Man-(1->3)-[alpha-D-Man-(1->2)-alpha-D-Man-(1->3)-[alpha-D-Man-(1->2)-alpha-D-Man-(1->6)]-alpha-D-Man-(1->6)]-beta-D-Man-(1->4)-beta-D-GlcNAc-(1->4)-beta-D-GlcNAc)-L-asparaginyl-[protein] + UDP + H(+) [RHEA:61304]
Member: peptide-O-fucosyltransferase (EC 2.4.1.221). Genes: Fut11 (RHAINO_R12280, A0A7K9KMI1), Pofut1 (RHAINO_R03947, A0A7K9LE94)
  L-seryl-[protein] + GDP-beta-L-fucose = 3-O-(alpha-L-fucosyl)-L-seryl-[protein] + GDP + H(+) [RHEA:63644]
  L-threonyl-[protein] + GDP-beta-L-fucose = 3-O-(alpha-L-fucosyl)-L-threonyl-[protein] + GDP + H(+) [RHEA:70491]
Member: peptide-O-fucosyltransferase (EC 2.4.1.221). Genes: Fut10 (RHAINO_R13521, A0A7K9L1J1)
  L-threonyl-[protein] + GDP-beta-L-fucose = 3-O-(alpha-L-fucosyl)-L-threonyl-[protein] + GDP + H(+) [RHEA:70491]
  L-seryl-[protein] + GDP-beta-L-fucose = 3-O-(alpha-L-fucosyl)-L-seryl-[protein] + GDP + H(+) [RHEA:63644]
Member: polyprenal reductase (EC 1.3.1.94); 3-oxo-5alpha-steroid 4-dehydrogenase (NADP(+)) (EC 1.3.1.22). Genes: Srd5a3 (RHAINO_R11511, A0A7K9KPZ2)
  a di-trans,poly-cis-dolichal + NADP(+) = a di-trans,poly-cis-polyprenal + NADPH + H(+) [RHEA:80727]
  a 3-oxo-5alpha-steroid + NADP(+) = a 3-oxo-Delta(4)-steroid + NADPH + H(+) [RHEA:54384]
  17beta-hydroxy-5alpha-androstan-3-one + NADP(+) = testosterone + NADPH + H(+) [RHEA:50820]
  androst-4-ene-3,17-dione + NADPH + H(+) = 5alpha-androstan-3,17-dione + NADP(+) [RHEA:50816]
Other members. Genes: Galnt13 (RHAINO_R11626, A0A7K9KP69), Ext1c (RHAINO_R03334, A0A7K9KRX0), Ostc (RHAINO_R13095, A0A7K9KU00), Ddost (RHAINO_R07846, A0A7K9KVF3), Rpn2 (RHAINO_R03123, A0A7K9KY30), Galnt4 (RHAINO_R06859, A0A7K9KYQ9), Alg8 (RHAINO_R05471, A0A7K9L0C2), B4galt3 (RHAINO_R10166, A0A7K9L575), Tmtc3 (RHAINO_R01437, A0A7K9L5D9), Tmtc4 (RHAINO_R10353, A0A7K9L5J5), Dpm3 (RHAINO_R15447, A0A7K9L5L2), Galnt9 (RHAINO_R13635, A0A7K9L5W2), Alg9 (RHAINO_R02732, A0A7K9L7D9), Dpm2 (RHAINO_R09788, A0A7K9L7M0), Tmtc2 (RHAINO_R11773, A0A7K9LBJ8), Dad1 (RHAINO_R04424, A0A7K9LDB9), Galnt17 (RHAINO_R01187, A0A7K9LFM1), Tusc3 (RHAINO_R08927, A0A7K9LFX0), Ext1 (RHAINO_R10196, A0A7K9LHT9), Rpn1 (RHAINO_R10781, A0A7K9LHY0), Ogt (RHAINO_R04908, A0A7K9LKV2), Magt1 (RHAINO_R12225, A0A7K9LKX3), Galnt1 (RHAINO_R08694, A0A7K9LNK3)
